Path2Models BMID000000141837: Pentose and glucuronate interconversions
Organism: Caldicellulosiruptor kronotskyensis (strain DSM 18902 / VKM B-2412 / 2002)
17 reactions and 22 genes.
The model assigns no subsystems; reactions are grouped by the KEGG pathway of their KEGG reaction, so a group may be only a fragment of its pathway. Arrows are two-way because the pipeline did not curate directions.

1. D-Ribulose-5-phosphate 3-epimerase, EC 5.1.3.1
   D-xylulose 5-phosphate(2-) <=> D-ribulose 5-phosphate(2-)  (intracellular)
   Genes: Calkro_1647 or MetaCyc_GI5C_1688_MONOMER

2. ATP:D-ribulose 5-phosphotransferase, EC 2.7.1.16, 2.7.1.47
   H(+) + D-ribulose 5-phosphate(2-) + ADP <=> ATP + D-Ribulose  (intracellular)
   Genes: Calkro_0417

3. beta-D-glucuronoside glucuronosohydrolase, EC 3.2.1.31
   acceptor beta-D-glucuronoside + H2O <=> D-glucopyranuronate + a primary alcohol  (intracellular)
   Genes: Calkro_0120

4. D-glucuronate aldose-ketose-isomerase, EC 5.3.1.12
   D-glucopyranuronate <=> D-fructuronate  (intracellular)
   Genes: Calkro_1307

5. D-Mannonate:NAD+ 5-oxidoreductase, EC 1.1.1.57
   H(+) + NADH(2-) + D-fructuronate <=> D-mannonate + NAD(+)  (intracellular)
   Genes: Calkro_1798

6. D-mannonate hydro-lyase, EC 4.2.1.8
   H2O + 2-dehydro-3-deoxy-D-gluconate <=> D-mannonate  (intracellular)
   Genes: Calkro_1797 or MetaCyc_GI5C_1841_MONOMER

7. 2-Dehydro-3-deoxy-D-gluconate:NAD+ 5-oxidoreductase, EC 1.1.1.125, 1.1.1.127
   H(+) + NADH(2-) + 3-deoxy-D-glycero-hexo-2,5-diulosonate <=> 2-dehydro-3-deoxy-D-gluconate + NAD(+)  (intracellular)
   Genes: Calkro_0149 or MetaCyc_GI5C_151_MONOMER

8. D-altronate hydro-lyase (2-dehydro-3-deoxy-D-gluconate-forming), EC 4.2.1.7
   H2O + 2-dehydro-3-deoxy-D-gluconate <=> D-altronate  (intracellular)

9. UDP-glucose:NAD+ 6-oxidoreductase, EC 1.1.1.22
   H2O + UDP-D-glucose(2-) + 2 NAD(+) <=> 3 H(+) + 2 NADH(2-) + UDP-alpha-D-glucuronate(3-)  (intracellular)
   Genes: MetaCyc_GI5C_918_MONOMER or MetaCyc_GI5C_1503_MONOMER

10. L-ribulose-5-phosphate 4-epimerase, EC 5.1.3.4
   D-xylulose 5-phosphate(2-) <=> L-ribulose 5-phosphate(2-)  (intracellular)
   Genes: Calkro_0419 or MetaCyc_GI5C_430_MONOMER

11. ATP:L-ribulose 5-phosphotransferase, EC 2.7.1.16
   H(+) + ADP + L-ribulose 5-phosphate(2-) <=> L-Ribulose + ATP  (intracellular)
   Genes: Calkro_0417

12. ATP:D-xylulose 5-phosphotransferase, EC 2.7.1.17
   H(+) + D-xylulose 5-phosphate(2-) + ADP <=> ATP + D-Xylulose  (intracellular)
   Genes: Calkro_0563 or Calkro_2065

13. D-xylose aldose-ketose-isomerase, EC 5.3.1.5
   D-xylose <=> D-Xylulose  (intracellular)
   Genes: Calkro_2027

14. UTP:alpha-D-glucose-1-phosphate uridylyltransferase, EC 2.7.7.9
   H(+) + diphosphate(3-) + UDP-D-glucose(2-) <=> H(+) + UTP (3-) + alpha-D-glucose 1-phosphate(2-)  (intracellular)
   Genes: Calkro_1545 or MetaCyc_GI5C_1586_MONOMER

15. D-Galacturonate aldose-ketose-isomerase, EC 5.3.1.12
   D-Tagaturonate <=> alpha-D-galacturonate  (intracellular)
   Genes: Calkro_1307

16. 5-Dehydro-4-deoxy-D-glucuronate ketol-isomerase, EC 5.3.1.17
   5-dehydro-4-deoxy-D-glucuronate <=> 3-deoxy-D-glycero-hexo-2,5-diulosonate  (intracellular)
   Genes: Calkro_0148 or MetaCyc_GI5C_150_MONOMER

17. ATP:L-xylulose 1-phosphotransferase, EC 2.7.1.5
   ATP + L-Xylulose <=> ADP + L-Xylulose 1-phosphate  (intracellular)
   Genes: Calkro_1812